MapMan bin: Photosynthesis > photophosphorylation > photosystem II > repair and reassembly cycle > assembly factor (MET1)
Species: Oryza sativa Kitaake
Database: MapMan bin assignment (PLAZA 5.0)
Identifier: 1.1.1.4.7
Parent bin: Photosynthesis > photophosphorylation > photosystem II > repair and reassembly cycle

Genes assigned to this bin (1):
- OsKitaake07g047900
